L-isoleucine biosynthesis in Aggregatimonas sangjinii

Class: Amino-acid biosynthesis. Proteins placed by automatic annotation (unreviewed entries).

Sub-pathway: L-isoleucine from 2-oxobutanoate
Step 1 of 4: acetolactate synthase (EC 2.2.1.6). Genes: ilvN (FGM00_06950, A0A5B7SMW1), ilvB (FGM00_06935, A0A5B7ST46)
  2 pyruvate + H(+) = (2S)-2-acetolactate + CO2 [RHEA:25249]
Step 2 of 4: ketol-acid reductoisomerase (NADP(+)) (EC 1.1.1.86); ketol-acid reductoisomerase [NAD(P)(+)] (EC 1.1.1.383). Genes: ilvC (FGM00_06955, A0A5B7SS72)
  (2R)-2,3-dihydroxy-3-methylbutanoate + NADP(+) = (2S)-2-acetolactate + NADPH + H(+) [RHEA:22068]
  (2R,3R)-2,3-dihydroxy-3-methylpentanoate + NADP(+) = (S)-2-ethyl-2-hydroxy-3-oxobutanoate + NADPH + H(+) [RHEA:13493]
Step 3 of 4: dihydroxy-acid dehydratase (EC 4.2.1.9). Genes: ilvD (FGM00_06930, A0A5B7SS57)
  (2R)-2,3-dihydroxy-3-methylbutanoate = 3-methyl-2-oxobutanoate + H2O [RHEA:24809]
  (2R,3R)-2,3-dihydroxy-3-methylpentanoate = (S)-3-methyl-2-oxopentanoate + H2O [RHEA:27694]
Step 4 of 4: branched-chain-amino-acid transaminase (EC 2.6.1.42). Genes: FGM00_12200 (A0A5B7SVY9)
  L-isoleucine + 2-oxoglutarate = (S)-3-methyl-2-oxopentanoate + L-glutamate [RHEA:24801]
  L-leucine + 2-oxoglutarate = 4-methyl-2-oxopentanoate + L-glutamate [RHEA:18321]
  L-valine + 2-oxoglutarate = 3-methyl-2-oxobutanoate + L-glutamate [RHEA:24813]
